One subsystem of Path2Models BMID000000140665, a genome-scale metabolic model of Clavispora lusitaniae (strain ATCC 42720): 5 reactions and 3 genes.
The model assigns no subsystems; reactions are grouped by the KEGG pathway of their KEGG reaction, so a group may be only a fragment of its pathway. Arrows are two-way because the pipeline did not curate directions.

1. Biotinyl-5'-AMP:apo-[carboxylase] ligase (AMP-forming), EC 6.3.4.10, 6.3.4.11, 6.3.4.15, 6.3.4.9
   H(+) + AMP + Holo-[carboxylase] ⇌ biotinyl-5'-AMP + Apo-[carboxylase]  (intracellular)
   Genes: CLUG_02270
   KEGG R05145

2. biotin:CoA ligase (AMP-forming), EC 6.2.1.11, 6.3.4.10, 6.3.4.11, 6.3.4.15, 6.3.4.9
   H(+) + ATP + biotin ⇌ diphosphate(3-) + biotinyl-5'-AMP  (intracellular)
   Genes: CLUG_02270
   KEGG R01074

3. dethiobiotin:sulfur sulfurtransferase, EC 2.8.1.6
   2 H(+) + dethiobiotin(1-) + 2 S-adenosyl-L-methionine + 2 e(-) + a sulfur acceptor ⇌ biotin + 2 5'-deoxyadenosine + 2 L-methionine zwitterion  (intracellular)
   Genes: CLUG_03674
   KEGG R01078

4. glutaryl-[acp]-methyl-ester:malonyl-[acyl-carrier protein] C-acyltransferase (decarboxylating), EC 2.3.1.179, 2.3.1.41
   CO(2) + holo-[acyl-carrier protein] + 3-Ketopimeloyl-[acp] methyl ester ⇌ carboxyacetyl-[acyl-carrier protein] + Glutaryl-[acp] methyl ester  (intracellular)
   Genes: CLUG_01949
   KEGG R10119

5. malonyl-[acyl-carrier protein]-methyl-ester:malonyl-[acyl-carrier protein] C-acyltransferase, EC 2.3.1.179, 2.3.1.41
   CO(2) + holo-[acyl-carrier protein] + 3-Ketoglutaryl-[acp] methyl ester ⇌ carboxyacetyl-[acyl-carrier protein] + Malonyl-[acp] methyl ester  (intracellular)
   Genes: CLUG_01949
   KEGG R10115

Subsystem: Biotin metabolism